Organism: Streptococcus intermedius B196. Proteins placed by automatic annotation (unreviewed entries).

Sub-pathway: (R)-pantoate from 3-methyl-2-oxobutanoate
Step 2 of 2: 2-dehydropantoate 2-reductase (EC 1.1.1.169). Genes: panE (SIR_0740, T1ZDV4)
  (R)-pantoate + NADP(+) = 2-dehydropantoate + NADPH + H(+) [RHEA:16233]

Pathway: (R)-pantothenate biosynthesis (cofactor biosynthesis) in Streptococcus intermedius B196.
